# Nitrogen metabolism - Yoonia phaeophyticola
KEGG pathway yphy00910
Organism: Yoonia phaeophyticola (Prokaryotes > Bacteria > Alphaproteobacteria > Yoonia)
Genes are placed on KEGG's reference pathway by orthology. The organism may not use every step.
Class: Metabolism > Energy metabolism

The biological process of the nitrogen cycle is a complex interplay among different microorganisms catalyzing different reactions, where nitrogen is found in various oxidation states ranging from +5 in nitrate to -3 in ammonia. The core nitrogen cycle involves four reduction pathways and two oxidation pathways. Nitrogen fixation is the process of reducing atmospheric molecular nitrogen to ammonia, a biologically useful reduced form incorporated into amino acids and other vital compounds. The ability of fixing atmospheric nitrogen by the nitrogenase enzyme complex is present in restricted prokaryotes (diazotrophs). The other reduction pathways are assimilatory nitrate reduction and dissimilatory nitrate reduction both for conversion to ammonia, and denitrification. Denitrification is a respiration in which nitrate or nitrite is reduced as a terminal electron acceptor under low oxygen or anoxic conditions, producing gaseous nitrogen compounds (N2, NO and N2O) to the atmosphere. The two oxidation pathways are nitrification and anaerobic ammonium oxidation (anammox). Nitrification is the oxidation of ammonia (NH3) with oxygen into nitrite followed by the oxidation of nitrite into nitrate. The first step is performed by ammonia-oxidizing microorganisms (e.g., Nitrosomonas and Nitrosococcus) and the second step by nitrite-oxidizing microorganisms (e.g., Nitrobacter). Anammox is a biochemical process of oxidizing ammonium (NH4+) into dinitrogen gas (N2) using nitrite as an electron acceptor. It occurs in the anammoxosome, a membrane bound compartment inside the cytoplasm, of anammox bacteria (e.g., Planctomycetes).

Assimilatory nitrate reduction, nitrate => ammonia (module M00531, complete in this genome)
Step 1: Nitrate <=> Nitrite. Nitrite + Acceptor + H2O <=> Nitrate + Reduced acceptor (R00798, EC 1.7.99.-). Catalysed by assimilatory nitrate reductase catalytic subunit: AABB29_08220.
Step 2: Nitrite => Ammonia. Ammonia + 3 NAD+ + 2 H2O <=> Nitrite + 3 NADH + 3 H+ (R00787, EC 1.7.1.4). Catalysed by nitrite reductase [NAD(P)H] small subunit: nirD (AABB29_05515), nirD (AABB29_08225); nitrite reductase [NAD(P)H] large subunit: nirB (AABB29_05520), nirB (AABB29_08230). Alternatively: Ammonia + 3 NADP+ + 2 H2O <=> Nitrite + 3 NADPH + 3 H+ (R00789, EC 1.7.1.4). Catalysed by nitrite reductase [NAD(P)H] small subunit: nirD; nitrite reductase [NAD(P)H] large subunit: nirB.

Further reactions
* Ammonia => L-Glutamine. ATP + L-Glutamate + Ammonia <=> ADP + Orthophosphate + L-Glutamine (R00253, EC 6.3.1.2). Catalysed by glutamine synthetase: AABB29_01885, glnT (AABB29_04830), AABB29_10560, AABB29_14800, glnA (AABB29_15470).
* L-Glutamate <=> Ammonia. L-Glutamate + NAD+ + H2O <=> 2-Oxoglutarate + Ammonia + NADH + H+ (R00243, EC 1.4.1.3). Catalysed by glutamate dehydrogenase (NAD(P)+): AABB29_16525.
* L-Glutamate <=> Ammonia. L-Glutamate + NADP+ + H2O <=> 2-Oxoglutarate + Ammonia + NADPH + H+ (R00248, EC 1.4.1.13, 1.4.1.3). Catalysed by glutamate dehydrogenase (NAD(P)+): AABB29_16525; glutamate synthase (NADPH) large chain: gltB (AABB29_04705); glutamate synthase (NADPH) small chain: AABB29_04725.
* L-Glutamine => L-Glutamate. 2 L-Glutamate + NADP+ <=> L-Glutamine + 2-Oxoglutarate + NADPH + H+ (R00114, EC 1.4.1.13). Catalysed by glutamate synthase (NADPH) large chain: gltB; glutamate synthase (NADPH) small chain: AABB29_04725.
* CO2 => HCO3-. HCO3- + H+ <=> CO2 + H2O (R10092, EC 4.2.1.1). Catalysed by carbonic anhydrase: AABB29_03970; carbonic anhydrase: AABB29_13805.
* HCO3- + Cyanate => Carbamate. Cyanate + H+ + HCO3- <=> CO2 + Carbamate (R03546, EC 4.2.1.104). Catalysed by cyanate lyase: cynS (AABB29_05500).

Other genes on the map
* AABB29_08255: CmpA/NrtA family ABC transporter substrate-binding protein [K15576]
* AABB29_08250: ABC transporter permease [K15577]
* AABB29_08245: ABC transporter ATP-binding protein [K15578; EC 7.3.2.4]

Modules complete in this genome
* Assimilatory nitrate reduction, nitrate => ammonia (M00531)
